Organism: Mus musculus
Category: Metabolite Pathway / Metabolic

Description:
In man, phenylalanine is an essential amino acid which must be supplied in the dietary proteins. Once in the body, phenylalanine may follow any of three paths. It may be (1) incorporated into cellular proteins, (2) converted to phenylpyruvic acid, or (3) converted to tyrosine. Tyrosine is found in many high protein food products such as soy products, chicken, turkey, fish, peanuts, almonds, avocados, bananas, milk, cheese, yogurt, cottage cheese, lima beans, pumpkin seeds, and sesame seeds. Tyrosine can be converted into L-DOPA, which is further converted into dopamine, norepinephrine (noradrenaline), and epinephrine (adrenaline). Depicted in this pathway is the conversion of phenylalanine to phenylpyruvate (via amino acid oxidase or tyrosine amino transferase acting on phenylalanine), the incorporation of phenylalanine and/or tyrosine into polypeptides (via tyrosyl tRNA synthetase and phenylalyl tRNA synthetase) and the conversion of phenylalanine to tyrosine via phenylalanine hydroxylase. This reaction functions both as the first step in tyrosine/phenylalanine catabolism by which the body disposes of excess phenylalanine, and as a source of the amino acid tyrosine. The decomposition of L-tyrosine begins with an α-ketoglutarate dependent transamination through the tyrosine transaminase to para-hydroxyphenylpyruvate. The next oxidation step catalyzed by p-hydroxylphenylpyruvate-dioxygenase creates homogentisate. In order to split the aromatic ring of homogentisate, a further dioxygenase, homogentistate-oxygenase, is required to create maleylacetoacetate. Fumarylacetate is created by the action maleylacetoacetate-cis-trans-isomerase through rotation of the carboxyl group created from the hydroxyl group via oxidation. This cis-trans-isomerase contains glutathione as a coenzyme. Fumarylacetoacetate is finally split via fumarylacetoacetate-hydrolase into fumarate (also a metabolite of the citric acid cycle) and acetoacetate (3-ketobutyroate).

Steps:
1. L-Phenylalanine + tRNA(Phe) + Adenosine triphosphate => Adenosine monophosphate + L-Phenylalanyl-tRNA(Phe) + Pyrophosphate; catalyst: Phenylalanine--tRNA ligase (Farsb, Farsa); EC 6.1.1.20; in Cytoplasm
2. Water + Oxygen + L-Phenylalanine => Phenylpyruvic acid + Hydrogen peroxide + Ammonia; catalyst: Amine oxidase [flavin-containing] B (Maob); EC 1.4.3.2; in Lysosome
3. L-Phenylalanine + Oxygen + L-erythro-tetrahydrobiopterin => L-Tyrosine + 4a-Hydroxytetrahydrobiopterin; catalyst: Phenylalanine-4-hydroxylase; EC 1.14.16.1; in Cytoplasm
4. Adenosine triphosphate + tRNA(Tyr) + L-Tyrosine => Adenosine monophosphate + L-Tyrosyl-tRNA(Tyr) + Pyrophosphate; catalyst: Tyrosine--tRNA ligase, cytoplasmic (Yars1); EC 6.1.1.1; in Cytoplasm
5. Oxoglutaric acid + L-Tyrosine <=> L-Glutamic acid + 4-Hydroxyphenylpyruvic acid; catalyst: Tyrosine aminotransferase (Accsl); EC 2.6.1.5; in Cytoplasm
6. Oxygen + 4-Hydroxyphenylpyruvic acid => Homogentisic acid + Carbon dioxide; catalyst: 4-hydroxyphenylpyruvate dioxygenase (Hpdl); EC 1.13.11.27; in Cytoplasm
7. Oxygen + Homogentisic acid => Maleylacetoacetic acid; catalyst: Homogentisate 1,2-dioxygenase (Hgd); EC 1.13.11.5; in Cytoplasm
8. Maleylacetoacetic acid => 4-Fumarylacetoacetic acid; catalyst: Maleylacetoacetate isomerase; in Cytoplasm
9. Water + 4-Fumarylacetoacetic acid => Acetoacetic acid + Fumaric acid; catalyst: Fumarylacetoacetase (Fah); EC 3.7.1.2; in Cytoplasm
10. Water + Oxygen + L-Tyrosine => 4-Hydroxyphenylpyruvic acid + Hydrogen peroxide + Ammonia; catalyst: Amine oxidase [flavin-containing] B (Maob); EC 1.4.3.2; in Lysosome
11. L-Phenylalanine + Oxoglutaric acid <=> Phenylpyruvic acid + L-Glutamic acid; catalyst: Tyrosine aminotransferase (Accsl), Aspartate aminotransferase, cytoplasmic (Got1); in Cytoplasm

Linked pathways:
Citric Acid Cycle (SMP0000057) via Acetoacetic acid, Fumaric acid; Tyrosine Metabolism (SMP0000006) via L-Tyrosine; Catecholamine Biosynthesis (SMP0000012) via L-Tyrosine

Proteins:
Amine oxidase [flavin-containing] B (Maob, Q8BW75); Probable inactive 1-aminocyclopropane-1-carboxylate synthase-like protein 2 (Accsl, Q3UX83); Tyrosine--tRNA ligase, cytoplasmic (Yars1, Q91WQ3); Homogentisate 1,2-dioxygenase (Hgd, O09173); Fumarylacetoacetase (Fah, P35505); 4-hydroxyphenylpyruvate dioxygenase-like protein (Hpdl, Q8K248); Phenylalanine--tRNA ligase alpha subunit (Farsa, Q8C0C7); Aspartate aminotransferase, cytoplasmic (Got1, P05201); Phenylalanine--tRNA ligase beta subunit (Farsb, Q9WUA2)

Metabolites:
4-Fumarylacetoacetic acid; 4-Hydroxyphenylpyruvic acid; 4a-Hydroxytetrahydrobiopterin; Acetoacetic acid; Adenosine monophosphate; Adenosine triphosphate; Ammonia; Carbon dioxide; Fumaric acid; Homogentisic acid; Hydrogen peroxide; L-Glutamic acid; L-Phenylalanine; L-Tyrosine; L-erythro-tetrahydrobiopterin; Maleylacetoacetic acid; Oxoglutaric acid; Oxygen; Phenylpyruvic acid; Pyrophosphate; Water

References:
PMID 3782150, PMID 3379636, PMID 16141072, PMID 19468303

Pathway: Phenylalanine and Tyrosine Metabolism (SMP0063649, PW064627)